L-valine biosynthesis in Microbacterium saperdae

Class: Amino-acid biosynthesis. Proteins placed by automatic annotation (unreviewed entries).

Sub-pathway: L-valine from pyruvate
Step 1 of 4: acetolactate synthase (EC 2.2.1.6). Genes: FB560_2032 (A0A543BNG5), FB560_2033 (A0A543BNK2)
  2 pyruvate + H(+) = (2S)-2-acetolactate + CO2 [RHEA:25249]
Step 2 of 4: ketol-acid reductoisomerase (NADP(+)) (EC 1.1.1.86); ketol-acid reductoisomerase [NAD(P)(+)] (EC 1.1.1.383). Genes: ilvC (FB560_2031, A0A543BNG6)
  (2R)-2,3-dihydroxy-3-methylbutanoate + NADP(+) = (2S)-2-acetolactate + NADPH + H(+) [RHEA:22068]
  (2R,3R)-2,3-dihydroxy-3-methylpentanoate + NADP(+) = (S)-2-ethyl-2-hydroxy-3-oxobutanoate + NADPH + H(+) [RHEA:13493]
Step 3 of 4: dihydroxy-acid dehydratase (EC 4.2.1.9). Genes: ilvD (FB560_2034, A0A543BNH1)
  (2R)-2,3-dihydroxy-3-methylbutanoate = 3-methyl-2-oxobutanoate + H2O [RHEA:24809]
  (2R,3R)-2,3-dihydroxy-3-methylpentanoate = (S)-3-methyl-2-oxopentanoate + H2O [RHEA:27694]
Step 3 of 4: dihydroxy-acid dehydratase (EC 4.2.1.9). Genes: ilvD (FB560_3339, A0A543BAJ3)
  (2R,3R)-2,3-dihydroxy-3-methylpentanoate = (S)-3-methyl-2-oxopentanoate + H2O [RHEA:27694]
  (2R)-2,3-dihydroxy-3-methylbutanoate = 3-methyl-2-oxobutanoate + H2O [RHEA:24809]
Step 4 of 4: branched-chain-amino-acid transaminase (EC 2.6.1.42). Genes: FB560_2021 (A0A543BNF4)
  L-isoleucine + 2-oxoglutarate = (S)-3-methyl-2-oxopentanoate + L-glutamate [RHEA:24801]
  L-leucine + 2-oxoglutarate = 4-methyl-2-oxopentanoate + L-glutamate [RHEA:18321]
  L-valine + 2-oxoglutarate = 3-methyl-2-oxobutanoate + L-glutamate [RHEA:24813]
